Menaquinone biosynthesis in Aceticella autotrophica 3443-3Ac

Genome GCF_017357865.1 (Clostridia); 4 of 12 orthologous groups present.

- MenH, 2-succinyl-6-hydroxy-2,4-cyclohexadiene-1-carboxylate synthase (COG0596; EC 4.2.99.20): ACETAC_RS09485 (WP_284679762.1, 101 aa)
- MenE/FadK, O-succinylbenzoic acid-CoA ligase (COG0318; EC 6.2.1.26): ACETAC_RS01605 (WP_284681024.1, 537 aa)
- FadM, 1,4-dihydroxy-2-naphthoyl-CoA hydrolase (COG0824; EC 3.1.2.28): ACETAC_RS04745 (WP_284680886.1, 142 aa)
- MtnN, Futalosine hydrolase (COG0775; EC 3.2.2.26): ACETAC_RS05045 (WP_284680944.1, 231 aa)
Not found in this genome: MenF (COG1169), MenD (COG1165), MenC (COG1441), MenB (COG0447), MenA (COG1575), MqnA (COG1427), Add (COG1816), MqnD (COG2107)
